Vitamin B6 metabolism - Erwinia pyri
KEGG pathway epi00750
Organism: Erwinia pyri (Prokaryotes > Bacteria > Enterobacteria > Erwinia)
Projected from a reference pathway through KEGG orthologs, so not all of it need apply to this organism.
Class: Metabolism > Metabolism of cofactors and vitamins

## Pyridoxal phosphate biosynthesis, erythrose-4P => pyridoxal-P (module M00124, complete in this genome)
Step 1: D-Erythrose 4-phosphate <=> 4-Phospho-D-erythronate. D-Erythrose 4-phosphate + NAD+ + H2O <=> 4-Phospho-D-erythronate + NADH + H+ (R01825, EC 1.2.1.72). Catalysed by D-erythrose 4-phosphate dehydrogenase: epd (Q3V30_04030).
Step 2: 4-Phospho-D-erythronate <=> 2-Oxo-3-hydroxy-4-phosphobutanoate. 4-Phospho-D-erythronate + NAD+ <=> 2-Oxo-3-hydroxy-4-phosphobutanoate + NADH + H+ (R04210, EC 1.1.1.290). Catalysed by erythronate-4-phosphate dehydrogenase: pdxB (Q3V30_06555).
Step 3: 2-Oxo-3-hydroxy-4-phosphobutanoate <=> O-Phospho-4-hydroxy-L-threonine. O-Phospho-4-hydroxy-L-threonine + 2-Oxoglutarate <=> 2-Oxo-3-hydroxy-4-phosphobutanoate + L-Glutamate (R05085, EC 2.6.1.52). Catalysed by phosphoserine aminotransferase: serC (Q3V30_14050).
Step 4: O-Phospho-4-hydroxy-L-threonine => 2-Amino-3-oxo-4-phosphonooxybutyrate. O-Phospho-4-hydroxy-L-threonine + NAD+ <=> 2-Amino-3-oxo-4-phosphonooxybutyrate + NADH + H+ (R05681, EC 1.1.1.262). Catalysed by 4-hydroxythreonine-4-phosphate dehydrogenase: pdxA (Q3V30_17890).
Step 5: 2-Amino-3-oxo-4-phosphonooxybutyrate => 3-Amino-2-oxopropyl phosphate. 2-Amino-3-oxo-4-phosphonooxybutyrate <=> 3-Amino-2-oxopropyl phosphate + CO2 (R07406, EC 1.1.1.262). Catalysed by 4-hydroxythreonine-4-phosphate dehydrogenase: pdxA.
Step 6: 3-Amino-2-oxopropyl phosphate => Pyridoxine phosphate. 3-Amino-2-oxopropyl phosphate + 1-Deoxy-D-xylulose 5-phosphate <=> Pyridoxine phosphate + Orthophosphate + 2 H2O (R05838, EC 2.6.99.2). Catalysed by pyridoxine 5-phosphate synthase: pdxJ (Q3V30_05485).
Step 7: Pyridoxine phosphate => Pyridoxal phosphate. Pyridoxine phosphate + Oxygen <=> Hydrogen peroxide + Pyridoxal phosphate (R00278, EC 1.4.3.5). Catalysed by pyridoxamine 5'-phosphate oxidase: pdxH (Q3V30_09420).

## Further reactions
* O-Phospho-4-hydroxy-L-threonine => 4-Hydroxy-L-threonine. O-Phospho-4-hydroxy-L-threonine + H2O <=> 4-Hydroxy-L-threonine + Orthophosphate (R05086, EC 4.2.3.1). Catalysed by threonine synthase: thrC (Q3V30_18020).
* Pyridoxine <=> Pyridoxal. Pyridoxine + NADP+ <=> Pyridoxal + NADPH + H+ (R01708, EC 1.1.1.65). Catalysed by pyridoxine 4-dehydrogenase: Q3V30_15605.
* Pyridoxal => Pyridoxal phosphate. ATP + Pyridoxal <=> ADP + Pyridoxal phosphate (R00174, EC 2.7.1.35). Catalysed by pyridoxine kinase: pdxY (Q3V30_09430).
* Pyridoxal phosphate => Pyridoxal. Pyridoxal phosphate + H2O <=> Pyridoxal + Orthophosphate (R00173, EC 3.1.3.74). Catalysed by pyridoxal phosphatase: Q3V30_14815; sugar-phosphatase / pyridoxal phosphatase: yigL (Q3V30_20160).
* Pyridoxine <=> Pyridoxal. Pyridoxine + Oxygen <=> Pyridoxal + Hydrogen peroxide (R01711, EC 1.4.3.5). Catalysed by pyridoxamine 5'-phosphate oxidase: pdxH.
* Pyridoxine => Pyridoxine phosphate. ATP + Pyridoxine <=> ADP + Pyridoxine phosphate (R01909, EC 2.7.1.35). Catalysed by pyridoxine kinase: pdxY.
* Pyridoxine phosphate => Pyridoxine. Pyridoxine + Orthophosphate <=> Pyridoxine phosphate + H2O (R01911, EC 3.1.3.74). Catalysed by sugar-phosphatase / pyridoxal phosphatase: yigL.
* Pyridoxamine phosphate => Pyridoxal phosphate. Pyridoxamine phosphate + H2O + Oxygen <=> Pyridoxal phosphate + Ammonia + Hydrogen peroxide (R00277, EC 1.4.3.5). Catalysed by pyridoxamine 5'-phosphate oxidase: pdxH.
* Pyridoxamine <=> Pyridoxal. Pyridoxamine + H2O + Oxygen <=> Pyridoxal + Ammonia + Hydrogen peroxide (R01710, EC 1.4.3.5). Catalysed by pyridoxamine 5'-phosphate oxidase: pdxH.
* Pyridoxamine => Pyridoxamine phosphate. ATP + Pyridoxamine <=> ADP + Pyridoxamine phosphate (R02493, EC 2.7.1.35). Catalysed by pyridoxine kinase: pdxY.

## Modules complete in this genome
* Pyridoxal phosphate biosynthesis, erythrose-4P => pyridoxal-P (M00124)
